Pathway: Carbapenem biosynthesis - Pseudomonas kurunegalensis
KEGG pathway pkk00332
Organism: Pseudomonas kurunegalensis (Prokaryotes > Bacteria > other Gammaproteobacteria > Pseudomonas)
Derived from the reference map by orthology, which does not show that the pathway is active here.
Class: Metabolism > Biosynthesis of other secondary metabolites

[Reactions]
  L-Glutamate => L-Glutamyl 5-phosphate. ATP + L-Glutamate <=> ADP + L-Glutamyl 5-phosphate (R00239, EC 2.7.2.11). Catalysed by glutamate 5-kinase: proB (QQ992_03800).
  L-Glutamyl 5-phosphate => L-Glutamate 5-semialdehyde. L-Glutamate 5-semialdehyde + Orthophosphate + NADP+ <=> L-Glutamyl 5-phosphate + NADPH + H+ (R03313, EC 1.2.1.41). Catalysed by glutamate-5-semialdehyde dehydrogenase: QQ992_25005.
